Pentose phosphate pathway in Pyrococcus furiosus DSM 3638
Subsystem of KBase model GCF_000007305.1, a genome-scale metabolic model of Pyrococcus furiosus DSM 3638. It holds 10 reactions and 6 genes.
The model file names no subsystems; reactions are grouped by the subsystem or pathway that their identifiers have in BiGG, VMH, KEGG or MetaCyc, so a group may be only a fragment of its pathway.

1. beta-D-Glucose:NAD+ 1-oxoreductase (rxn01108_c0), EC 1.1.1.118, 1.1.1.47
   NAD + beta-D-Glucose <-> NADH + H+ + Gluconolactone  (cytosol)
   Genes: PF_RS09360
   KEGG R01520

2. beta-D-Glucose:NADP+ 1-oxoreductase (rxn01109_c0), EC 1.1.1.119, 1.1.1.47
   NADP + beta-D-Glucose <-> NADPH + H+ + Gluconolactone  (cytosol)
   Genes: PF_RS09360
   KEGG R01521

3. ATP:D-ribose 5-phosphotransferase (rxn00772_c0), EC 2.7.1.15
   ATP + D-Ribose <-> ADP + H+ + ribose-5-phosphate  (cytosol)
   Genes: PF_RS09525
   KEGG R01051

4. D-ribose-5-phosphate aldose-ketose-isomerase (rxn00777_c0), EC 5.3.1.6
   ribose-5-phosphate <-> D-Ribulose5-phosphate  (cytosol)
   Genes: rpiA [PF_RS06290]
   KEGG R01056

5. ATP:D-ribose-5-phosphate diphosphotransferase (rxn00770_c0), EC 2.7.6.1
   ATP + ribose-5-phosphate <-> AMP + H+ + PRPP  (cytosol)
   Genes: PF_RS01195
   KEGG R01049

6. Sedoheptulose-7-phosphate:D-glyceraldehyde-3-phosphate glycolaldehyde transferase (rxn01200_c0), EC 2.2.1.1
   Glyceraldehyde3-phosphate + Sedoheptulose7-phosphate <-> ribose-5-phosphate + D-Xylulose5-phosphate  (cytosol)
   Genes: PF_RS08530 or PF_RS08525
   KEGG R01641

7. D-Ribulose-5-phosphate 3-epimerase (rxn01116_c0), EC 5.1.3.1
   D-Xylulose5-phosphate -> D-Ribulose5-phosphate  (cytosol)
   KEGG R01529

8. Deoxyribokinase (rxn01987_c0), EC 2.7.1.15
   ADP + H+ + deoxyribose-5-phosphate <-> ATP + Thyminose  (cytosol)
   Genes: PF_RS09525
   KEGG R02750

9. D-arabino-hex-3-ulose-6-phosphate formaldehyde-lyase (D-ribulose-5-phosphate-forming) (rxn03643_c0), EC 4.1.2.43
   D-arabino-6-Phospho-hex-3-ulose -> Formaldehyde + D-Ribulose5-phosphate  (cytosol)
   KEGG R05338

10. sedoheptulose-7-phosphate:D-glyceraldehyde-3-phosphate glyceronetransferase (rxn01333_c0), EC 2.2.1.2
   D-fructose-6-phosphate + D-Erythrose4-phosphate -> Glyceraldehyde3-phosphate + Sedoheptulose7-phosphate  (cytosol)
   KEGG R08575